Protein processing in endoplasmic reticulum - Christiangramia flava
KEGG pathway gfl04141
Organism: Christiangramia flava (Prokaryotes > Bacteria > Bacteroidota > Christiangramia)
Projected from a reference pathway through KEGG orthologs, so not all of it need apply to this organism.
Class: Genetic Information Processing > Folding, sorting and degradation

[Genes]
- GRFL_2473: Chaperone protein HtpG [K04079]
- GRFL_2515: Small heat shock protein [K13993]
- GRFL_2742: Small heat shock protein [K13993]
